Protein biosynthesis > ribosome biogenesis > small ribosomal subunit (SSU) > SSU proteome > component RPS11
Davidia involucrata, MapMan bin assignment (PLAZA 5.0)

Identifier: 17.1.3.1.12
Parent bin: Protein biosynthesis > ribosome biogenesis > small ribosomal subunit (SSU) > SSU proteome

Genes assigned to this bin (3):
- Dinv18180
- Dinv41430
- Dinv15886
